Organism: Cenchrus purpureus
Source: MapMan bin assignment (PLAZA 5.0)

Genes assigned to this bin (3):
- GWHGAORA026194
- GWHGAORA026743
- GWHGAORA054371

MapMan bin: RNA processing > RNA modification > tRNA methylation > tRNA cytidine-methyltransferase (TRM140)
Identifier: 16.5.7.13
Parent bin: RNA processing > RNA modification > tRNA methylation
